Organism: Lactuca sativa
Source: MapMan bin assignment (PLAZA 5.0)

Genes assigned to this bin (2):
- Lsat_1_v5_gn_1_116980
- Lsat_1_v5_gn_4_29341

MapMan bin: External stimuli response > light > red/far red light > substrate adaptor of phytochrome signalling SCF ubiquitin ligase (AFR)
Identifier: 26.1.1.5
Parent bin: External stimuli response > light > red/far red light
